MapMan bin: Photosynthesis > photophosphorylation > photosystem II > assembly
Species: Zea mays
Database: MapMan bin assignment (MapMan store resource 537)
Identifier: 1.1.1.3
Parent bin: Photosynthesis > photophosphorylation > photosystem II
Child terms with annotated genes: Photosynthesis > photophosphorylation > photosystem II > assembly > assembly factor (LPA1) (1); Photosynthesis > photophosphorylation > photosystem II > assembly > assembly factor (Psb32) (1); Photosynthesis > photophosphorylation > photosystem II > assembly > stabilizing factor (Psb33) (1); Photosynthesis > photophosphorylation > photosystem II > assembly > assembly factor (PAM68) (2); Photosynthesis > photophosphorylation > photosystem II > assembly > assembly factor (RBD1) (5); Photosynthesis > photophosphorylation > photosystem II > assembly > assembly factor (TerC) (2); Photosynthesis > photophosphorylation > photosystem II > assembly > assembly factor (LTO1) (1); Photosynthesis > photophosphorylation > photosystem II > assembly > psbA-translation activator (HCF173) (1); Photosynthesis > photophosphorylation > photosystem II > assembly > psbJ/psbN-translation activator (LPE1) (1); Photosynthesis > photophosphorylation > photosystem II > assembly > assembly factor (PsbN) (1); Photosynthesis > photophosphorylation > photosystem II > assembly > assembly factor (LPA2) (1); Photosynthesis > photophosphorylation > photosystem II > assembly > thioredoxin (TRX-M) (6); Photosynthesis > photophosphorylation > photosystem II > assembly > LHCII-stabilizing factor  (SEP3) (2); Photosynthesis > photophosphorylation > photosystem II > assembly > protein-folding catalyst (FKBP20-2) (1); Photosynthesis > photophosphorylation > photosystem II > assembly > assembly factor (LPA3) (1); Photosynthesis > photophosphorylation > photosystem II > assembly > assembly factor (HCF106) (2); Photosynthesis > photophosphorylation > photosystem II > assembly > assembly factor (HCF136) (1); Photosynthesis > photophosphorylation > photosystem II > assembly > assembly factor (HCF243) (2); Photosynthesis > photophosphorylation > photosystem II > assembly > HCF244-OHP assembly factor complex (4); Photosynthesis > photophosphorylation > photosystem II > assembly > regulatory protein (Psb27) (2); Photosynthesis > photophosphorylation > photosystem II > assembly > regulatory protein (Psb28) (5)

Photosynthesis > photophosphorylation > photosystem II > assembly > assembly factor (LPA1) (1):
LOC100275611

Photosynthesis > photophosphorylation > photosystem II > assembly > assembly factor (Psb32) (1):
LOC100285398

Photosynthesis > photophosphorylation > photosystem II > assembly > stabilizing factor (Psb33) (1):
LOC100285301

Photosynthesis > photophosphorylation > photosystem II > assembly > assembly factor (PAM68) (2):
- LOC100285356 (ABC-type Co2+ transport system, permease component)
- LOC103639583 (protein PAM68, chloroplastic)

Photosynthesis > photophosphorylation > photosystem II > assembly > assembly factor (RBD1) (5):
LOC103644215 LOC103645697 LOC103645699 LOC103652255 Zm00001d034542

Photosynthesis > photophosphorylation > photosystem II > assembly > assembly factor (TerC) (2):
LOC100284595 LOC103635949

Photosynthesis > photophosphorylation > photosystem II > assembly > assembly factor (LTO1) (1):
LOC100193951

Photosynthesis > photophosphorylation > photosystem II > assembly > psbA-translation activator (HCF173) (1):
- LOC100501691 (uncharacterized LOC100501691)

Photosynthesis > photophosphorylation > photosystem II > assembly > psbJ/psbN-translation activator (LPE1) (1):
- LOC100275894 (uncharacterized LOC100275894)

Photosynthesis > photophosphorylation > photosystem II > assembly > assembly factor (PsbN) (1):
psbN

Photosynthesis > photophosphorylation > photosystem II > assembly > assembly factor (LPA2) (1):
LOC100278883

Photosynthesis > photophosphorylation > photosystem II > assembly > thioredoxin (TRX-M) (6):
- LOC100272895 (putative thioredoxin superfamily protein)
- LOC100279286 (putative thioredoxin superfamily protein)
- LOC100284385 (thioredoxin M-type)
- LOC103640889 (thioredoxin M-type, chloroplastic-like)
- LOC103646448 (thioredoxin M3, chloroplastic)
- LOC542254 (thioredoxin M1)

Photosynthesis > photophosphorylation > photosystem II > assembly > LHCII-stabilizing factor  (SEP3) (2):
LOC100285503 LOC103654948

Photosynthesis > photophosphorylation > photosystem II > assembly > protein-folding catalyst (FKBP20-2) (1):
LOC100285290

Photosynthesis > photophosphorylation > photosystem II > assembly > assembly factor (LPA3) (1):
LOC100217070

Photosynthesis > photophosphorylation > photosystem II > assembly > assembly factor (HCF106) (2):
LOC541822 LOC732790

Photosynthesis > photophosphorylation > photosystem II > assembly > assembly factor (HCF136) (1):
- LOC103629543 (photosystem II stability/assembly factor HCF136, chloroplastic)

Photosynthesis > photophosphorylation > photosystem II > assembly > assembly factor (HCF243) (2):
LOC100280294 Zm00001d047617

Photosynthesis > photophosphorylation > photosystem II > assembly > HCF244-OHP assembly factor complex (4):
LOC100276366, LOC100282478, LOC100285714, LOC100192036

Photosynthesis > photophosphorylation > photosystem II > assembly > regulatory protein (Psb27) (2):
- LOC100281235 (photosystem II 11 kD protein)
- LOC100282043 (photosystem II 11 kD protein)

Photosynthesis > photophosphorylation > photosystem II > assembly > regulatory protein (Psb28) (5):
LOC100284876 LOC103650780 LOC103650783 LOC109945128 Zm00001d042199
